Sphingolipid metabolism - Lutibacter profundi
KEGG pathway lut00600
Organism: Lutibacter profundi (Prokaryotes > Bacteria > Bacteroidota > Lutibacter)
The steps and any description are KEGG's general ones. This genome's genes are matched to them by orthology.
Class: Metabolism > Lipid metabolism

Reactions
- 3-Dehydrosphinganine => Sphinganine. Sphinganine + NADP+ <=> 3-Dehydrosphinganine + NADPH + H+ (R02978, EC 1.1.1.102). Catalysed by 3-dehydrosphinganine reductase: Lupro_03930.
- Gangliotriaosylceramide-II3 sulfate => Lactosylceramide sulfate. Gangliotriaosylceramide-II3 sulfate + H2O <=> Lactosylceramide sulfate + N-Acetyl-D-galactosamine (R12963, EC 3.2.1.52). Catalysed by hexosaminidase: Lupro_05250, Lupro_10320.
- Globoside => alpha-D-Galactosyl-(1->4)-beta-D-galactosyl-(1->4)-beta-D-glucosyl-(1<->1)-ceramide. alpha-D-Galactosyl-(1->4)-beta-D-galactosyl-(1->4)-beta-D-glucosyl-(1<->1)-ceramide + N-Acetyl-D-galactosamine <=> Globoside + H2O (R04184, EC 3.2.1.52). Catalysed by hexosaminidase: Lupro_05250, Lupro_10320.
- N-Acetyl-D-galactosaminyl-(N-acetylneuraminyl)-D-galactosyl-D-glucosylceramide => GM3. N-Acetyl-D-galactosaminyl-(N-acetylneuraminyl)-D-galactosyl-D-glucosylceramide + H2O <=> GM3 + N-Acetyl-D-galactosamine (R04586, EC 3.2.1.52). Catalysed by hexosaminidase: Lupro_05250, Lupro_10320.
- GA2 => Lactosylceramide. GA2 + H2O <=> Lactosylceramide + N-Acetyl-D-galactosamine (R03492, EC 3.2.1.52). Catalysed by hexosaminidase: Lupro_05250, Lupro_10320.
